# Cell cycle organisation > cell cycle control > regulation > MuvB/DREAM regulatory complexes > E2F-DP dimer > component DPa/b

Organism: Daucus carota
Source: MapMan bin assignment (PLAZA 5.0)

Genes assigned to this bin (3):
- DCAR_017679
- DCAR_014999
- DCAR_020815

Identifier: 13.1.2.1.4.2
Parent bin: Cell cycle organisation > cell cycle control > regulation > MuvB/DREAM regulatory complexes > E2F-DP dimer
